GKN1
Organism: Homo sapiens
Evidence: text mining, prediction, high-throughput screens or automatic expansion of pathway diagrams; not curated as such by hand
Identifier: Q9NS71
Protein name: Gastrokine-1

Text-mined or predicted regulation:
- Transcription factors without a cited paper, each regulates transcription of GKN1: MITF, RUNX1 [PAZAR, DoRothEA confidence D]; STAT1 [HOCOMOCO, PAZAR, DoRothEA confidence C]